# Terpenoid backbone biosynthesis - Sphingomonas aerolata
KEGG pathway saer00900
Organism: Sphingomonas aerolata (Prokaryotes > Bacteria > Alphaproteobacteria > Sphingomonas)
Projected from a reference pathway through KEGG orthologs, so not all of it need apply to this organism.
Class: Metabolism > Metabolism of terpenoids and polyketides

Terpenoids, also known as isoprenoids, are a large class of natural products consisting of isoprene (C5) units. There are two biosynthetic pathways, the mevalonate pathway and the non-mevalonate pathway or the MEP/DOXP pathway, for the terpenoid building blocks: isopentenyl diphosphate (IPP) and dimethylallyl diphosphate (DMAPP). The action of prenyltransferases then generates higher-order building blocks: geranyl diphosphate (GPP), farsenyl diphosphate (FPP), and geranylgeranyl diphosphate (GGPP), which are the precursors of monoterpenoids (C10), sesquiterpenoids (C15), and diterpenoids (C20), respectively. Condensation of these building blocks gives rise to the precursors of sterols (C30) and carotenoids (C40). The MEP/DOXP pathway is absent in higher animals and fungi, but in green plants the MEP/DOXP and mevalonate pathways co-exist in separate cellular compartments. The MEP/DOXP pathway, operating in the plastids, is responsible for the formation of essential oil monoterpenes and linalyl acetate, some sesquiterpenes, diterpenes, and carotenoids and phytol. The mevalonate pathway, operating in the cytosol, gives rise to triterpenes, sterols, and most sesquiterpenes.

C5 isoprenoid biosynthesis, non-mevalonate pathway (module M00096, partly present):
1) D-Glyceraldehyde 3-phosphate + Pyruvate <=> 1-Deoxy-D-xylulose 5-phosphate. Pyruvate + D-Glyceraldehyde 3-phosphate <=> 1-Deoxy-D-xylulose 5-phosphate + CO2 (R05636, EC 2.2.1.7). Catalysed by 1-deoxy-D-xylulose-5-phosphate synthase: dxs (NEF64_11815).
2) 1-Deoxy-D-xylulose 5-phosphate => 2-C-Methyl-D-erythritol 4-phosphate. 2-C-Methyl-D-erythritol 4-phosphate + NADP+ <=> 1-Deoxy-D-xylulose 5-phosphate + NADPH + H+ (R05688, EC 1.1.1.267). Catalysed by 1-deoxy-D-xylulose-5-phosphate reductoisomerase: NEF64_12540.
3) 2-C-Methyl-D-erythritol 4-phosphate => 4-(Cytidine 5'-diphospho)-2-C-methyl-D-erythritol. 2-C-Methyl-D-erythritol 4-phosphate + CTP <=> 4-(Cytidine 5'-diphospho)-2-C-methyl-D-erythritol + Diphosphate (R05633, EC 2.7.7.60). Catalysed by 2-C-methyl-D-erythritol 4-phosphate cytidylyltransferase / 2-C-methyl-D-erythritol 2,4-cyclodiphosphate synthase: NEF64_10250.
4) 4-(Cytidine 5'-diphospho)-2-C-methyl-D-erythritol => 2-Phospho-4-(cytidine 5'-diphospho)-2-C-methyl-D-erythritol. 4-(Cytidine 5'-diphospho)-2-C-methyl-D-erythritol + ATP <=> 2-Phospho-4-(cytidine 5'-diphospho)-2-C-methyl-D-erythritol + ADP (R05634, EC 2.7.1.148). Catalysed by 4-diphosphocytidyl-2-C-methyl-D-erythritol kinase: NEF64_05690.
5) 2-Phospho-4-(cytidine 5'-diphospho)-2-C-methyl-D-erythritol => 2-C-Methyl-D-erythritol 2,4-cyclodiphosphate. 2-Phospho-4-(cytidine 5'-diphospho)-2-C-methyl-D-erythritol <=> 2-C-Methyl-D-erythritol 2,4-cyclodiphosphate + CMP (R05637, EC 4.6.1.12). Catalysed by 2-C-methyl-D-erythritol 4-phosphate cytidylyltransferase / 2-C-methyl-D-erythritol 2,4-cyclodiphosphate synthase: NEF64_10250.
6) 2-C-Methyl-D-erythritol 2,4-cyclodiphosphate => 1-Hydroxy-2-methyl-2-butenyl 4-diphosphate. 2-C-Methyl-D-erythritol 2,4-cyclodiphosphate + 2 Reduced ferredoxin <=> 1-Hydroxy-2-methyl-2-butenyl 4-diphosphate + H2O + 2 Oxidized ferredoxin (R08689, EC 1.17.7.1). Catalysed by (E)-4-hydroxy-3-methylbut-2-enyl-diphosphate synthase: ispG (NEF64_03275). Alternatively: 1-Hydroxy-2-methyl-2-butenyl 4-diphosphate + H2O + Oxidized flavodoxin <=> 2-C-Methyl-D-erythritol 2,4-cyclodiphosphate + Reduced flavodoxin (R10859, EC 1.17.7.3). Catalysed by (E)-4-hydroxy-3-methylbut-2-enyl-diphosphate synthase: ispG.
7) 1-Hydroxy-2-methyl-2-butenyl 4-diphosphate => Isopentenyl diphosphate. 1-Hydroxy-2-methyl-2-butenyl 4-diphosphate + 2 Reduced ferredoxin + 2 H+ <=> Isopentenyl diphosphate + 2 Oxidized ferredoxin + H2O (R05884, EC 1.17.7.4). Catalysed by 4-hydroxy-3-methylbut-2-en-1-yl diphosphate reductase: ispH (NEF64_05140).
8) Isopentenyl diphosphate <=> Dimethylallyl diphosphate. Reaction R01123. No gene is listed for this step.

C10-C20 isoprenoid biosynthesis, bacteria (module M00364, partly present):
1) Dimethylallyl diphosphate + Isopentenyl diphosphate => Geranyl diphosphate. Dimethylallyl diphosphate + Isopentenyl diphosphate <=> Diphosphate + Geranyl diphosphate (R01658, EC 2.5.1.1). Catalysed by farnesyl diphosphate synthase: NEF64_15525.
2) Geranyl diphosphate + Isopentenyl diphosphate => trans,trans-Farnesyl diphosphate. Geranyl diphosphate + Isopentenyl diphosphate <=> Diphosphate + trans,trans-Farnesyl diphosphate (R02003, EC 2.5.1.10). Catalysed by farnesyl diphosphate synthase: NEF64_15525.
3) trans,trans-Farnesyl diphosphate + Isopentenyl diphosphate => Geranylgeranyl diphosphate. Reaction R02061. No gene is listed for this step.

Further reactions:
  Acetyl-CoA <=> Acetoacetyl-CoA. 2 Acetyl-CoA <=> CoA + Acetoacetyl-CoA (R00238, EC 2.3.1.16, 2.3.1.9). Catalysed by acetyl-CoA C-acetyltransferase: NEF64_11185, NEF64_15390, NEF64_15415, NEF64_16265.
  1-Hydroxy-2-methyl-2-butenyl 4-diphosphate => Dimethylallyl diphosphate. Dimethylallyl diphosphate + 2 Oxidized ferredoxin + H2O <=> 1-Hydroxy-2-methyl-2-butenyl 4-diphosphate + 2 Reduced ferredoxin + 2 H+ (R08210, EC 1.17.7.4). Catalysed by 4-hydroxy-3-methylbut-2-en-1-yl diphosphate reductase: ispH.
  trans,trans-Farnesyl diphosphate => di-trans,poly-cis-Undecaprenyl diphosphate. trans,trans-Farnesyl diphosphate + 8 Isopentenyl diphosphate <=> di-trans,poly-cis-Undecaprenyl diphosphate + 8 Diphosphate (R06447, EC 2.5.1.31). Catalysed by undecaprenyl diphosphate synthase: uppS (NEF64_12550).
  trans,trans-Farnesyl diphosphate => all-trans-Octaprenyl diphosphate. trans,trans-Farnesyl diphosphate + 5 Isopentenyl diphosphate <=> all-trans-Octaprenyl diphosphate + 5 Diphosphate (R09248, EC 2.5.1.90). Catalysed by octaprenyl-diphosphate synthase: NEF64_02640.
  Geranylgeranyl diphosphate => Phytyl diphosphate. Geranylgeranyl diphosphate + 3 H+ + 3 NADPH <=> Phytyl diphosphate + 3 NADP+ (R02063, EC 1.3.1.83). Catalysed by geranylgeranyl diphosphate/geranylgeranyl-bacteriochlorophyllide a reductase: NEF64_07815.

Compounds on the reference map, across all species:
Pyruvate; Acetyl-CoA; D-Glyceraldehyde 3-phosphate; Isopentenyl diphosphate; Dimethylallyl diphosphate; Acetoacetyl-CoA; Geranyl diphosphate; Geranylgeranyl diphosphate; (S)-3-Hydroxy-3-methylglutaryl-CoA; (R)-Mevalonate; trans,trans-Farnesyl diphosphate; (R)-5-Phosphomevalonate; (2E,6E)-Farnesol; (R)-5-Diphosphomevalonate; all-trans-Hexaprenyl diphosphate; cis-1,4-Polyisoprene; 2-trans,6-trans-Farnesal; all-trans-Nonaprenyl diphosphate; all-trans-Octaprenyl diphosphate; all-trans-Heptaprenyl diphosphate; Protein C-terminal S-farnesyl-L-cysteine; di-trans,poly-cis-Undecaprenyl diphosphate; Protein C-terminal S-farnesyl-L-cysteine methyl ester; Phytyl diphosphate; ditrans,polycis-Polyprenyl diphosphate; Polyprenol; 2-C-Methyl-D-erythritol 4-phosphate; 4-(Cytidine 5'-diphospho)-2-C-methyl-D-erythritol; 2-Phospho-4-(cytidine 5'-diphospho)-2-C-methyl-D-erythritol; 1-Deoxy-D-xylulose 5-phosphate; 2-C-Methyl-D-erythritol 2,4-cyclodiphosphate; 1-Hydroxy-2-methyl-2-butenyl 4-diphosphate; Isoprene; 2-cis,6-trans-Farnesyl diphosphate; all-trans-Decaprenyl diphosphate; trans,octacis-Decaprenyl diphosphate; Farnesylcysteine; 2-cis,6-cis-Farnesyl diphosphate; tritrans,heptacis-Undecaprenyl diphosphate; trans,polycis-Polyprenyl diphosphate; S-Farnesyl protein; trans,trans-Farnesyl phosphate; Isopentenyl phosphate; (R)-Mevalonate 3-phosphate; (R)-Mevalonate 3,5-bisphosphate; trans-Anhydromevalonate 5-phosphate

Related pathways:
  Glycolysis / Gluconeogenesis; Steroid biosynthesis; Ubiquinone and other terpenoid-quinone biosynthesis; Cysteine and methionine metabolism; Carotenoid biosynthesis
